Hexose metabolism in Rufibacter immobilis

Class: Carbohydrate metabolism. Proteins placed by automatic annotation (unreviewed entries).

Member: aldose 1-epimerase (EC 5.1.3.3). Genes: EFA69_11235 (A0A3M9MZ83), EFA69_02090 (A0A3M9N7W9)
  alpha-D-glucose = beta-D-glucose [RHEA:10264]
